One subsystem of Gemmobacter-aquarius (paromita98/RECONSTRUCTION-OF-GENOME-SCALE-METABOLIC-MODEL), a genome-scale metabolic model of Paragemmobacter aquarius: 9 reactions and 2 genes.

1. L-proline:NAD+ 2-oxidoreductase, EC 1.5.1.49, 1.5.1.1
   2 H+ + NADH + 1-Pyrroline-2-carboxylate -> NAD + L-Proline  (cytosol)
   Genes: NZ_CP028919_1_230575_229589

2. L-proline:NADP+ 2-oxidoreductase, EC 1.5.1.49, 1.5.1.1
   2 H+ + NADPH + 1-Pyrroline-2-carboxylate -> NADP + L-Proline  (cytosol)
   Genes: NZ_CP028919_1_230575_229589

3. L-Pipecolate:NAD+ 2-oxidoreductase, EC 1.5.1.49, 1.5.1.1
   NAD + L-Pipecolate -> 2 H+ + NADH + delta1-Piperideine-2-carboxylate  (cytosol)
   Genes: NZ_CP028919_1_230575_229589

4. L-Pipecolate:NADP+ 2-oxidoreductase, EC 1.5.1.49, 1.5.1.1
   NADP + L-Pipecolate -> 2 H+ + NADPH + delta1-Piperideine-2-carboxylate  (cytosol)
   Genes: NZ_CP028919_1_230575_229589

5. L-Pipecolate:oxygen 1,6-oxidoreductase, EC 1.5.3.7
   O2 + L-Pipecolate -> H+ + H2O2 + delta1-Piperideine-6-L-carboxylate  (cytosol)

6. L-2-Aminoadipate-6-semialdehyde:NAD(P)+ 6-oxidoreductase, EC 1.2.1.31
   PPi + alpha-Aminoadipoyl-C6-AMP -> ATP + L-2-Aminoadipate  (cytosol)

7. L-2-Aminoadipate:2-oxoglutarate aminotransferase, EC 2.6.1.39
   2-Oxoglutarate + L-2-Aminoadipate <-> L-Glutamate + 2-Oxoadipate  (cytosol)
   Genes: NZ_CP028918_1_725914_724802

8. L-2-Aminoadipate-6-semialdehyde:NAD+ 6-oxidoreductase, EC 1.2.1.31
   H2O + NAD + 2-Aminoadipate 6-semialdehyde <-> 2 H+ + NADH + L-2-Aminoadipate  (cytosol)

9. L-2-Aminoadipate-6-semialdehyde:NADP+ 6-oxidoreductase, EC 1.2.1.31
   H2O + NADP + 2-Aminoadipate 6-semialdehyde <-> 2 H+ + NADPH + L-2-Aminoadipate  (cytosol)

Genes: NZ_CP028919_1_230575_229589, NZ_CP028918_1_725914_724802

Subsystem: L-lysine degradation II (L-pipecolate pathway)